Clusters of the STRING functional association network
Organism: Rhodococcus erythropolis

Urease activity: ureA2, ureB_2, ureC, ureC-2, AKD99246.1, ureA
Mixed, incl. Helix_turn_helix ASNC type, and AzlC protein: AKD96058.1, AKD96059.1, AKD98088.1, AKE00737.1, AKD98089.1, AKD98090.1, AKD98091.1, AKD98496.1, lrp_5, AKD98498.1, AKD98499.1, AKD99091.1, lrp_4, AKD99093.1, AKD99094.1, AKE00903.1, AKD99095.1, AKE00951.1, AKD99798.1, AKD99843.1, AKD99844.1, AKD99845.1, AKE01073.1
Mixed, incl. Helix_turn_helix ASNC type, and AzlC protein: AKD96058.1, AKD96059.1, AKD98496.1, lrp_5, AKD98498.1, AKD98499.1, AKD99091.1, lrp_4, AKD99093.1, AKD99094.1, AKE00903.1, AKD99095.1, AKE00951.1, AKD99798.1, AKE01073.1
AsnC-type HTH domain, and Monocarboxylic acid transport: AKD98496.1, lrp_5, AKD98498.1, AKD98499.1, AKE01073.1
Mixed, incl. AzlC protein, and Nickel cation transport: AKD99091.1, lrp_4, AKD99093.1, AKD99094.1, AKE00903.1, AKD99095.1
Mixed, incl. AzlC protein, and Branched-chain amino acid transport protein (AzlD): AKD98088.1, AKE00737.1, AKD98089.1, AKD98090.1, AKD98091.1
Mixed, incl. BetI-type transcriptional repressor, C-terminal, and Lrp/AsnC ligand binding domain: kstR2_14, AKD95683.1, AKD95685.1, AKD96049.1, AKD97073.1, AKD97078.1, AKD97079.1, AKE00793.1, AKD99689.1, AKD99690.1, AKE00983.1, AKE00984.1, AKD99692.1
Sugar (and other) transporter, and Major Facilitator Superfamily: AKD96049.1, AKD97073.1, AKD97078.1, AKD97079.1, AKE00793.1
Mixed, incl. FAD dependent oxidoreductase, and BetI-type transcriptional repressor, C-terminal: AKD99689.1, AKD99690.1, AKE00983.1, AKE00984.1, AKD99692.1
Mixed, incl. Thioredoxin peroxidase activity: AKE00769.1, AKD98231.1, AKE00770.1, AKD98232.1, AKD98233.1
Mostly uncharacterized, incl. Protein of unknown function (DUF2867), and PAS domain: AKD96411.1, AKD96412.1, AKD98712.1, tqsA_2, AKD99112.1, AKD99113.1, AKD99114.1, AKD99969.1, AKD99970.1, AKD99971.1, AKD99973.1, AKD99998.1, AKD99999.1, AKE00009.1, AKE00010.1, AKE00011.1, AKE00012.1, AKE00051.1, AKE00133.1, AKE00134.1
Mostly uncharacterized, incl. Protein of unknown function (DUF2867), and PAS domain: AKD96411.1, AKD96412.1, AKD99112.1, AKD99113.1, AKD99114.1, AKD99969.1, AKD99970.1, AKD99971.1, AKD99973.1, AKD99998.1, AKD99999.1, AKE00051.1
Mixed, incl. SnoaL-like domain, and PucR C-terminal helix-turn-helix domain: AKD99112.1, AKD99113.1, AKD99114.1, AKD99969.1, AKD99970.1, AKD99971.1, AKD99973.1
Mixed, incl. Protein of unknown function (DUF2867), and PAS domain: AKD96411.1, AKD96412.1, AKD99998.1, AKD99999.1, AKE00051.1
Mixed, incl. Heme catabolic process, and Protein of unknown function DUF262: AKD96389.1, AKD96390.1, AKD96391.1, AKD98176.1, AKD98177.1, AKD98704.1, AKD98705.1
Mostly uncharacterized, incl. CorA-like Mg2+ transporter protein, and N-acetylmuramoyl-L-alanine amidase activity: AKD99207.1, AKD99208.1, AKD99209.1, AKD99210.1, AKD99211.1, AKD99212.1, AKD99213.1, AKD99214.1, AKD99215.1, AKD99216.1, AKD99217.1, AKD99218.1, AKD99219.1, AKD99220.1, AKD99221.1, AKD99222.1, AKD99223.1, AKE00052.1, AKE00053.1, AKE00054.1, AKE00055.1, AKE01044.1, AKE00056.1, AKE00057.1, AKE00058.1
Mostly uncharacterized, incl. N-acetylmuramoyl-L-alanine amidase activity, and Metallopeptidase activity: AKD99207.1, AKD99208.1, AKD99209.1, AKD99210.1, AKD99211.1, AKD99212.1, AKD99213.1, AKD99214.1, AKD99215.1, AKD99216.1, AKD99217.1, AKD99218.1, AKD99219.1, AKD99220.1, AKD99221.1, AKD99222.1, AKD99223.1
Mixed, incl. N-acetylmuramoyl-L-alanine amidase activity, and Metallopeptidase activity: AKD99215.1, AKD99216.1, AKD99217.1, AKD99218.1, AKD99219.1, AKD99220.1, AKD99221.1
Uncharacterized: AKD99207.1, AKD99208.1, AKD99209.1, AKD99210.1, AKD99211.1
Mostly uncharacterized, incl. CorA-like Mg2+ transporter protein: AKE00052.1, AKE00053.1, AKE00054.1, AKE00055.1, AKE01044.1, AKE00056.1
Mixed, incl. DNA integration, and AAA domain: AKD97809.1, AKD97810.1, AKD97811.1, AKD97812.1, AKD97813.1, AKE00137.1, AKE00138.1, AKE00139.1, AKE00140.1, AKE00141.1, AKE00142.1
DNA integration, and AAA domain: AKE00138.1, AKE00139.1, AKE00140.1, AKE00141.1, AKE00142.1
Mixed, incl. Transposition, and Glycosyl transferase family 2: AKD97809.1, AKD97810.1, AKD97811.1, AKD97812.1, AKD97813.1
Uncharacterized: AKD99187.1, AKD99188.1, AKD99189.1, AKD99190.1, AKD99191.1
Pyridine nucleotide-disulphide oxidoreductase, and KR domain: AKD96485.1, AKE00476.1, AKD96486.1, AKD96487.1, AKD96488.1
Mixed, incl. Lactone catabolic process, and Cardiolipin metabolic process: AKD98973.1, AKD98974.1, AKD98975.1, AKD98976.1, AKD99311.1, AKD99425.1
Mixed, incl. Condensation domain, and Steroid degradation: AKD95558.1, AKD95705.1, AKD95706.1, AKD95755.1, AKD96035.1, AKD96102.1, AKD96143.1, AKD96144.1, mbtH, AKE00430.1, AKE00431.1, AKD96607.1, AKD96799.1, AKD96800.1, AKE00545.1, AKD96884.1, AKD96961.1, AKD96995.1, AKD96998.1, AKD97099.1, AKD97100.1, AKD97101.1, AKD97103.1, AKD97104.1, AKD97105.1, AKD97106.1, AKD97107.1, AKD97231.1, AKE00647.1, dhbB_3, AKD97479.1, entE, AKD97481.1, AKD97483.1, AKE00648.1, AKD97484.1, AKD97485.1, AKE00666.1, AKE00667.1, AKD97760.1, AKE00690.1, AKE00694.1, AKD98020.1, AKD98032.1, AKD98070.1, AKD98406.1, AKD98587.1, AKD98683.1, AKD99057.1, AKD99146.1, AKE00910.1, AKD99147.1, AKD99358.1, AKD99723.1
Mixed, incl. Condensation domain, and Biosynthesis of siderophore group nonribosomal peptides: AKD95558.1, AKD95705.1, AKD95706.1, AKD96143.1, AKD96144.1, mbtH, AKE00430.1, AKE00431.1, AKE00545.1, AKD96884.1, AKD96995.1, AKD96998.1, AKD97099.1, AKD97100.1, AKD97101.1, AKD97103.1, AKD97104.1, AKD97105.1, AKD97106.1, AKD97107.1, AKD97231.1, AKE00647.1, dhbB_3, AKD97479.1, entE, AKD97481.1, AKD97483.1, AKE00648.1, AKD97484.1, AKD97485.1, AKD97760.1, AKE00690.1, AKD98032.1, AKD98070.1, AKD98406.1, AKD98683.1, AKD99057.1, AKD99146.1, AKE00910.1, AKD99147.1, AKD99358.1, AKD99723.1
Mixed, incl. Phosphopantetheine binding, and Biosynthesis of siderophore group nonribosomal peptides: AKD95558.1, AKD95705.1, AKD95706.1, AKD96143.1, AKD96144.1, mbtH, AKE00430.1, AKE00431.1, AKE00545.1, AKD96884.1, AKD96995.1, AKD96998.1, AKD97231.1, AKE00647.1, dhbB_3, AKD97479.1, entE, AKD97481.1, AKD97483.1, AKE00648.1, AKD97484.1, AKD97485.1, AKD97760.1, AKE00690.1, AKD98032.1, AKD98070.1, AKD98406.1, AKD98683.1, AKD99057.1, AKD99146.1, AKE00910.1, AKD99147.1, AKD99358.1
Mixed, incl. Phosphopantetheine binding, and Biosynthesis of siderophore group nonribosomal peptides: AKD95558.1, AKD95705.1, AKD95706.1, AKD96143.1, AKD96144.1, mbtH, AKE00430.1, AKE00431.1, AKE00545.1, AKD96884.1, AKD96995.1, AKD97231.1, AKE00647.1, dhbB_3, AKD97479.1, entE, AKD97481.1, AKD97483.1, AKD97760.1, AKE00690.1, AKD98032.1, AKD98070.1, AKD98406.1, AKD99146.1, AKE00910.1, AKD99147.1, AKD99358.1
Phosphopantetheine binding, and Condensation domain: AKD95558.1, AKD95705.1, AKD95706.1, AKD96143.1, AKD96144.1, mbtH, AKE00545.1, AKD96884.1, AKD96995.1, AKD97231.1, AKD97483.1, AKD97760.1, AKE00690.1, AKD98032.1, AKD98070.1, AKD98406.1, AKD99146.1, AKE00910.1, AKD99147.1, AKD99358.1
Phosphopantetheine binding, and RmlD substrate binding domain: AKD95558.1, AKD95705.1, AKD95706.1, AKD96144.1, mbtH, AKD96884.1, AKD96995.1, AKD97231.1, AKD97483.1, AKD97760.1, AKE00690.1, AKD98032.1, AKD98070.1, AKD98406.1
Phosphopantetheine attachment site: AKD95558.1, AKD96884.1, AKD97760.1, AKD98032.1, AKD98406.1
Thioesterase domain, and Siderophore biosynthetic process: AKD96144.1, mbtH, AKD97483.1, AKE00690.1, AKD98070.1
Biosynthesis of siderophore group nonribosomal peptides: AKE00647.1, dhbB_3, AKD97479.1, entE, AKD97481.1
Condensation domain, and Sulfur carrier activity: AKD97103.1, AKD97104.1, AKD97105.1, AKD97106.1, AKD97107.1
GMC oxidoreductase, and Cytochrome P450: AKD95755.1, AKD96035.1, AKD96102.1, AKD96607.1, AKD96799.1, AKD96800.1, AKD96961.1, AKE00666.1, AKE00667.1, AKE00694.1, AKD98020.1, AKD98587.1
Cytochrome P450, and GMC oxidoreductase: AKD95755.1, AKD96035.1, AKD96102.1, AKD96607.1, AKD96961.1, AKD98020.1
Mixed, incl. Alpha/beta hydrolase fold, and N,N-dimethylaniline monooxygenase activity: AKD95571.1, AKD95770.1, AKD96178.1, AKD96659.1, AKD96660.1, AKD96661.1, lcfB_23, AKE00642.1, AKE00826.1, ttgR_2, AKD98623.1, AKD98624.1, AKD98625.1, AKD98928.1, AKD99101.1, AKD99103.1, AKD99310.1, AKD99667.1, AKD99740.1, AKE01031.1
Alpha/beta hydrolase fold, and AMP-dependent synthetase/ligase domain: AKD95571.1, AKD95770.1, AKD96178.1, AKD96659.1, AKD96660.1, AKD96661.1, lcfB_23, AKE00642.1, AKE00826.1, AKD98625.1, AKD98928.1, AKD99667.1, AKE01031.1
